Predicted complex CDHR4-DCDC2B-FAT3-ZBBX
Organism: Homo sapiens
Complex Portal accession: CPX-24486

Components:
- DCDC2B (Doublecortin domain-containing protein 2B, UniProt A2VCK2)
- CDHR4 (Cadherin-related family member 4, UniProt A6H8M9)
- ZBBX (Zinc finger B-box domain-containing protein 1, UniProt A8MT70)
- FAT3 (Protocadherin Fat 3, UniProt Q8TDW7)

hu.MAP: huMAP3_10649.1
Evidence: machine learning method evidence used in automatic assertion (ECO:0008004)